Complex: Predicted complex TRIM21-UIMC1
Organism: Homo sapiens
Complex Portal accession: CPX-19458

Components:
1. TRIM21 (E3 ubiquitin-protein ligase TRIM21, UniProt P19474)
2. UIMC1 (BRCA1-A complex subunit RAP80, UniProt Q96RL1)

hu.MAP: huMAP3_03354.1
Evidence: machine learning method evidence used in automatic assertion (ECO:0008004)